# Phosphotransferase system (PTS) - Coprothermobacter proteolyticus
KEGG pathway cpo02060
Organism: Coprothermobacter proteolyticus (Prokaryotes > Bacteria > Coprothermobacterota > Coprothermobacter)
The steps and any description are KEGG's general ones. This genome's genes are matched to them by orthology.
Class: Environmental Information Processing > Membrane transport

## Interactions and regulation (reference wiring, genes placed by orthology)
  Key: -> activation, -| inhibition, => induced expression, =| repressed expression, --- binding, -+- dissociation, ..> indirect effect, -/- lost interaction, ... state change.
  COPRO5265_1342 [ptsI] -> COPRO5265_1343 [ptsH] (phosphorylation)
  COPRO5265_1343 [ptsH] -> the complex of COPRO5265_1190 [manZ] + COPRO5265_1191 [manY] + COPRO5265_1498 [manXa]; the complex of COPRO5265_0028 [ulaA]/COPRO5265_0847 [ulaA] + COPRO5265_0027 [ulaC] + COPRO5265_0029 [ulaB]/COPRO5265_0846 [ulaB]; COPRO5265_1192 [dgaB] (phosphorylation)
  The complex of COPRO5265_1190 [manZ] + COPRO5265_1191 [manY] + COPRO5265_1498 [manXa] is linked to D-Mannose 6-phosphate (relation type not given)
  COPRO5265_1192 [dgaB] is linked to D-Glucosaminate-6-phosphate (relation type not given)
  The complex of COPRO5265_0028 [ulaA]/COPRO5265_0847 [ulaA] + COPRO5265_0027 [ulaC] + COPRO5265_0029 [ulaB]/COPRO5265_0846 [ulaB] is linked to L-Ascorbate 6-phosphate (relation type not given)
  COPRO5265_1343 [ptsH] -> COPRO5265_0218 [fruA]/COPRO5265_0217 [fruB] (phosphorylation)
  D-Mannose is linked to the complex of COPRO5265_1190 [manZ] + COPRO5265_1191 [manY] + COPRO5265_1498 [manXa] (relation type not given)
  COPRO5265_0216 [fruK] is linked to beta-D-Fructose 1,6-bisphosphate (relation type not given)
  2-Amino-2-deoxy-D-gluconate is linked to COPRO5265_1192 [dgaB] (relation type not given)
  Ascorbate is linked to the complex of COPRO5265_0028 [ulaA]/COPRO5265_0847 [ulaA] + COPRO5265_0027 [ulaC] + COPRO5265_0029 [ulaB]/COPRO5265_0846 [ulaB] (relation type not given)

## Genes
  COPRO5265_1342: phosphoenolpyruvate-protein phosphotransferase [K08483; EC 2.7.3.9]
  COPRO5265_1343: PTS sugar transporter subunit IIA [K02784]
  COPRO5265_1498: PTS mannose transporter subunit IIAB [K02793; EC 2.7.1.191]
  COPRO5265_1191: PTS sugar transporter [K02795]
  COPRO5265_1190: PTS fructose transporter subunit IID [K02796]
  COPRO5265_1192: hypothetical protein [K17465; EC 2.7.1.203]
  COPRO5265_0027: PTS maltose transporter subunit IIBC [K02821; EC 2.7.1.194]
  COPRO5265_0029: PTS sugar transporter subunit IIBC [K02822; EC 2.7.1.194]
  COPRO5265_0846: PTS ascorbate transporter subunit IIB [K02822; EC 2.7.1.194]
  COPRO5265_0028: PTS ascorbate transporter subunit IIC [K03475]
  COPRO5265_0847: PTS ascorbate transporter subunit IIC [K03475]
  COPRO5265_0218: FruA [K02770; EC 2.7.1.202]
  COPRO5265_0217: PTS fructose transporter subunit IIA [K02768; EC 2.7.1.202]
  COPRO5265_0216: 1-phosphofructokinase [K00882; EC 2.7.1.56]
